Pathway: Cadherin signaling - Chelonia mydas (green sea turtle)
KEGG pathway cmy04519
Organism: Chelonia mydas (green sea turtle) (Eukaryotes > Animals > Reptiles > Testudines)
The steps and any description are KEGG's general ones. This genome's genes are matched to them by orthology.

## Interactions and regulation (reference wiring, genes placed by orthology)
The complex of WASF1 + ABI2 + 122466581 [C3ORF10] + NCKAP1L/NCKAP1 + CYFIP1/CYFIP2 activates ARPC5L group (ARPC5L, ARPC5, ARPC4, ARPC3, ARPC1A, ARPC1B, ACTR3, ACTR3B, ACTR2, ARPC2, 102930625 [ACTR2]).
ARPC5L group activates ACTG1 group (ACTG1, ACTBL2, ACTB, ACTL8, 102932311 [ACTB_G1], 102932532 [ACTB_G1]).
WNT16 group (WNT16, WNT4, WNT1, WNT2B, WNT2, WNT3A, WNT3, WNT5A, WNT5B, WNT6, WNT7B, WNT7A, WNT8B, WNT8A, WNT10A, WNT10B, WNT11, WNT9A, WNT9B, 102945642 [WNT4], 102929745 [WNT11]) activates the complex of LRP6/LRP5 + FZD10 group (FZD10, FZD9, FZD2, FZD5, FZD8, FZD3, FZD1, FZD7, FZD4, FZD6).
The complex of LRP6/LRP5 + FZD10 group activates DVL3/DVL1.
DVL3/DVL1 inhibits the complex of GSK3B + AXIN1/AXIN2 + APC/APC2.
CDH2 group (CDH2, CDH4, CDH5, CDH7, CDH8, CDH10, CDH11, CDH12, CDH13, CDH15, CDH16, CDH17, CDH18, CDH20, CDH19, CDH26, CDH23, CDH22, CDH1, CDH3) dissociates from CTNND1/CTNND2 and CTNNB1.
CTNND1/CTNND2 activates VAV3/VAV2/VAV1.
CTNND1/CTNND2 inhibits RHOA/102933456 [RHOA].
VAV3/VAV2/VAV1 activates CDC42 and RAC1/RAC2/RAC3.
RHOA/102933456 [RHOA] activates ROCK1/ROCK2.
ROCK1/ROCK2 indirectly activates CHUK/IKBKB/IKBKG.
CHUK/IKBKB/IKBKG phosphorylates NFKBIA.
NFKBIA dissociates from the complex of NFKB1 + RELA.
CTNNB1 indirectly activates CTNNB1.
CTNNB1 dissociates from CTNNA3/CTNNA2/CTNNA1.
CTNNB1 activates the complex of LEF1 group (LEF1, TCF7, TCF7L2, TCF7L1) + CREBBP/EP300.
CTNNA3/CTNNA2/CTNNA1 inhibits CHUK/IKBKB/IKBKG.
GSK3B inhibits CTNNB1 by phosphorylation.
The complex of 102934918 [PCDHA] + 102931528 [PCDHGC] inhibits PTK2B.
PTK2B inhibits RAC1/RAC2/RAC3.
PTK2B inhibits GSK3B by phosphorylation.
RAC1/RAC2/RAC3 activates WASF1.
102931528 [PCDHGC] indirectly activates AXIN1/AXIN2.
AXIN1/AXIN2 activates the complex of GSK3B + APC/APC2 + CSNK1A1.
102931528 [PCDHGC] inhibits CTNNB1.
PPP1R1B inhibits PPP1CB group (PPP1CB, PPP1CA, PPP1CC, 102937166 [PPP1C]).
CDH2 group binds CTNNB1, JUP and CTNND1/CTNND2.
CDH2 group activates EGFR/ERBB2, FGFR1, MET, FLT4/KDR, IGF1R and PDGFRA/PDGFRB.
CTNND1/CTNND2 activates ARHGAP35.
ARHGAP35 inhibits RHOA/102933456 [RHOA].
JUP binds CTNNA3/CTNNA2/CTNNA1.
CTNNA3/CTNNA2/CTNNA1 binds WTIP/LIMD1, ACTG1 group and FMN1 group (FMN1, AFDN, LIMA1, TJP1, VCL, ACTN4, ACTN1).
CTNNA3/CTNNA2/CTNNA1 activates the complex of WWC1 + NF2/102939269 [NF2].
WTIP/LIMD1 indirectly activates the complex of TEAD1/TEAD4/TEAD3 + YAP1/WWTR1.
WTIP/LIMD1 inhibits the complex of LATS2/LATS1 + MOB1A/MOB1B.
The complex of LATS2/LATS1 + MOB1A/MOB1B inhibits the complex of TEAD1/TEAD4/TEAD3 + YAP1/WWTR1 by phosphorylation.
FMN1 group binds ACTG1 group.
CTNNB1 binds CTNNA3/CTNNA2/CTNNA1.
WWC1 activates the complex of LATS2/LATS1 + MOB1A/MOB1B.
NF2/102939269 [NF2] activates the complex of SAV1 + STK3.
The complex of SAV1 + STK3 activates LATS2/LATS1 by phosphorylation.
PCDH1 group (PCDH1, PCDH20, PCDH11X, PCDH7, PCDH9) inhibits PPP1CB group and CTNNB1.
PCDH8 group (PCDH8, PCDH17, PCDH18, PCDH10, PCDH19, PCDH12, 102930934 [PCDH12_17_18], 119567109 [PCDH12_17_18]) indirectly activates the complex of GSK3B + APC/APC2 + CSNK1A1.
PCDH8 group activates TAOK1/TAOK3/TAOK2.
PCDH8 group binds CDH2/CDH11.
TAOK1/TAOK3/TAOK2 activates MAP2K3 by phosphorylation.
MAP2K3 activates MAPK14 group (MAPK14, MAPK11, MAPK12, MAPK13) by phosphorylation.
MAPK14 group activates the complex of CDH2 + PCDH8 group + TAOK1/TAOK3/TAOK2.
EGFR/ERBB2 indirectly activates RRAS2 group (RRAS2, RRAS, MRAS, HRAS, KRAS, 102943017 [KRAS]).
RRAS2 group activates RAF1.
RAF1 activates MAP2K1/MAP2K2 by phosphorylation.
MAP2K1/MAP2K2 activates MAPK3/MAPK1 by phosphorylation.
PCDH8 group binds CDH2 and the complex of WASF1 + ABI2 + 122466581 [C3ORF10] + NCKAP1L/NCKAP1 + CYFIP1/CYFIP2.
The complex of WASF1 + ABI2 + 122466581 [C3ORF10] + NCKAP1L/NCKAP1 + CYFIP1/CYFIP2 activates ARPC5L group.
ACTG1 group indirectly activates CDH2 and GABRR2 group (GABRR2, GABRR1, GABRR3, GABRA3, GABRA5, GABRA2, GABRA4, GABRA6, GABRA1, GABRB3, GABRB1, GABRB2, GABRD, GABRG3, GABRG1, GABRG2, GABRP, GABRQ, 102938270 [GABRE], 102947945 [GABRP]).
PCDH8 group binds GABRR2 group.
ERBIN inhibits SHOC2.
SHOC2 activates RRAS2 group.
PKP1 inhibits the complex of YWHAB group (YWHAB, YWHAQ, YWHAZ, YWHAE, YWHAH, YWHAG) + YAP1/WWTR1.
PKP2 indirectly activates YAP1/WWTR1.
PCDH15 binds CDH23.
CDH23 binds USH1C/USH1G.
USH1C/USH1G binds MYO1E group (MYO1E, MYO1B, MYO1G, MYO1F, MYO1D, MYO1H, MYO1C, MYO1A, MYO7A, 102940472 [MYO1]).
CDH23 binds PCDH15.
PCDH15 binds the complex of LHFPL6 group (LHFPL6, LHFPL4, LHFPL5, LHFPL1, LHFPL2, LHFPL3) + TMIE + TMC3 group (TMC3, TMC6, TMC1, TMC5, TMC7, TMC2, TMC4) + CIB2.
WNT16 group activates the complex of LRP6/LRP5 + FZD10 group.
The complex of LRP6/LRP5 + FZD10 group indirectly activates CTNNB1.
CTNNB1 activates the complex of LEF1 group + CREBBP/EP300.
The complex of 102939567 [DSG4]/114019266 [DSG2] + 102939782 [DSC2] binds the complex of PKP3/PKP1/PKP2 + DSP + JUP.
The complex of 102939567 [DSG4]/114019266 [DSG2] + 102939782 [DSC2] indirectly activates GJA1 and SCN3B group (SCN3B, SCN1B, SCN2B, SCN4B, 102931383 [SCN5A]).
The complex of PKP3/PKP1/PKP2 + DSP + JUP binds KRT24 group (KRT24, KRT23, KRT18, KRT80, DES, VIM, 102931162 [KRT1], 102931389 [KRT1], 102931614 [KRT1], 102931919 [KRT1], 102932376 [KRT1], 102932593 [KRT1], 102932837 [KRT1], 102935457 [KRT1], 102939186 [KRT1], 102939416 [KRT1], 102947950 [KRT1], 102948178 [KRT1], 119564522 [KRT1], 102930202 [KRT2], 102930420 [KRT2], 102930929 [KRT2], 102931603 [KRT2], 102931833 [KRT2], 102934999 [KRT2], 102935233 [KRT2], 102935455 [KRT2], 102935672 [KRT2], 102935892 [KRT2], 102936120 [KRT2], 102936573 [KRT2], 102936807 [KRT2], 102937262 [KRT2], 119564294 [KRT2]).
JUP inhibits CTNNB1.
DCHS1/DCHS2 binds FAT4.
FAT4 binds AMOTL2/AMOTL1, the complex of MPDZ + PALS1 and ATN1/RERE.
CELSR3/CELSR2/CELSR1 binds the complex of CELSR3/CELSR2/CELSR1 + VANGL2/VANGL1.
FAT3/FAT1/FAT2 binds ATN1/RERE, ABI2 group (ABI2, NCKAP1L, NCKAP1, CYFIP1, CYFIP2, WASF1, 122466581 [C3ORF10]) and EVL/ENAH/VASP.
VANGL2/VANGL1 activates PRICKLE4/PRICKLE2/PRICKLE1.
WNT5A group (WNT5A, WNT5B, WNT11, 102929745 [WNT11]) activates the complex of CELSR3/CELSR2/CELSR1 + FZD10 group.
The complex of CELSR3/CELSR2/CELSR1 + FZD10 group activates the complex of DVL3/DVL1 + ANKRD6.
The complex of DVL3/DVL1 + ANKRD6 activates DAAM2/DAAM1.
The complex of DVL3/DVL1 + ANKRD6 indirectly activates RAC1/RAC2/RAC3.
DAAM2/DAAM1 dissociates from RHOA/102933456 [RHOA].
RHOA/102933456 [RHOA] indirectly activates MAPK10/MAPK9/MAPK8.
RAC1/RAC2/RAC3 indirectly activates MAPK10/MAPK9/MAPK8.

## Genes
WNT2B (102929895): wingless-type MMTV integration site family, member 2 [K00182]
WNT2 (102936696): wingless-type MMTV integration site family, member 2 [K00182]
WNT3A (102938454): wingless-type MMTV integration site family, member 3 [K00312]
WNT3 (102940852): wingless-type MMTV integration site family, member 3 [K00312]
WNT4 (102931707): wingless-type MMTV integration site family, member 4 [K00408]
102945642: wingless-type MMTV integration site family, member 4 [K00408]
WNT5A (102932991): wingless-type MMTV integration site family, member 5 [K00444]
WNT5B (102939545): wingless-type MMTV integration site family, member 5 [K00444]
WNT6 (114019617): wingless-type MMTV integration site family, member 6 [K00445]
WNT7B (102942821): wingless-type MMTV integration site family, member 7 [K00572]
WNT7A (102945035): wingless-type MMTV integration site family, member 7 [K00572]
WNT8B (102931581): wingless-type MMTV integration site family, member 8 [K00714]
WNT8A (102941464): wingless-type MMTV integration site family, member 8 [K00714]
WNT9A (102933541): wingless-type MMTV integration site family, member 9 [K01064]
WNT9B (102940629): wingless-type MMTV integration site family, member 9 [K01064]
WNT10A (102937268): wingless-type MMTV integration site family, member 10 [K01357]
WNT10B (102943508): wingless-type MMTV integration site family, member 10 [K01357]
102929745: wingless-type MMTV integration site family, member 11 [K01384]
WNT11 (102932211): wingless-type MMTV integration site family, member 11 [K01384]
WNT16 (102935351): wingless-type MMTV integration site family, member 16 [K01558]
APC (102943104): adenomatous polyposis coli protein isoform X1 [K02085]
APC2 (102947058): LOW QUALITY PROTEIN: adenomatous polyposis coli protein 2 [K02085]
CTNNB1 (102945656): catenin beta 1 [K02105]
AXIN1 (102945350): axin 1 [K02157]
FZD2 (102942651): frizzled-2 [K02235]
FZD3 (102940105): frizzled-3 isoform X1 [K02329]
DVL3 (102935034): segment polarity protein dishevelled [K02353]
DVL1 (102940481): segment polarity protein dishevelled [K02353]
FZD4 (102945581): frizzled-4 isoform X1 [K02354]
FZD5 (102945084): frizzled-5 [K02375]
FZD8 (119565424): frizzled-8 [K02375]
FZD6 (102933633): frizzled-6 isoform X1 [K02376]
FZD1 (102948270): frizzled-1 [K02432]
FZD7 (119567401): frizzled-7 [K02432]
NFKB1 (102944582): nuclear factor NF-kappa-B p105 subunit isoform X2 [K02580]
TCF7 (102943166): transcription factor 7 [K02620]
HRAS (102946454): GTPase HRas [K02833]
FZD10 (102932495): frizzled-10 [K02842]
FZD9 (102939666): frizzled-9 [K02842]
LRP6 (102936346): low density lipoprotein receptor-related protein 5/6 [K03068]
LRP5 (102945539): low density lipoprotein receptor-related protein 5/6 [K03068]
GSK3B (102935600): glycogen synthase kinase-3 beta isoform X1 [K03083; EC 2.7.11.26]
WNT1 (102937737): wingless-type MMTV integration site family, member 1 [K03209]
EGFR (102933326): epidermal growth factor receptor isoform X2 [K04361; EC 2.7.10.1]
FGFR1 (102942878): fibroblast growth factor receptor 1 isoform X3 [K04362; EC 2.7.10.1]
PDGFRA (102935642): platelet-derived growth factor receptor alpha [K04363; EC 2.7.10.1]
RAF1 (102929883): RAF proto-oncogene serine/threonine-protein kinase isoform X1 [K04366; EC 2.7.11.1]
MAP2K1 (102945547): dual specificity mitogen-activated protein kinase kinase 1 isoform X1 [K04368; EC 2.7.12.2]
MAP2K2 (102931357): dual specificity mitogen-activated protein kinase kinase 2 [K04369; EC 2.7.12.2]
MAPK3 (102932555): mitogen-activated protein kinase 3 isoform X1 [K04371; EC 2.7.11.24]
MAPK1 (102942218): mitogen-activated protein kinase 1 isoform X1 [K04371; EC 2.7.11.24]
AXIN2 (102940811): axin-2 isoform X2 [K04385]
RAC1 (102945867): ras-related C3 botulinum toxin substrate 1 isoform X2 [K04392]
CDC42 (102931327): cell division control protein 42 homolog isoform X1 [K04393]
STK3 (102930624): LOW QUALITY PROTEIN: serine/threonine-protein kinase 3 [K04412]
TAOK1 (102938969): serine/threonine-protein kinase TAO1 isoform X1 [K04429; EC 2.7.11.1]
TAOK3 (102942492): serine/threonine-protein kinase TAO3 isoform X1 [K04429; EC 2.7.11.1]
TAOK2 (102947056): serine/threonine-protein kinase TAO2 isoform X1 [K04429; EC 2.7.11.1]
MAP2K3 (102939584): dual specificity mitogen-activated protein kinase kinase 3 isoform X2 [K04432; EC 2.7.12.2]
MAPK10 (102932835): mitogen-activated protein kinase 10 isoform X4 [K04440; EC 2.7.11.24]
MAPK9 (102934812): mitogen-activated protein kinase 9 isoform X4 [K04440; EC 2.7.11.24]
MAPK8 (102935187): mitogen-activated protein kinase 8 isoform X1 [K04440; EC 2.7.11.24]
MAPK14 (102934859): mitogen-activated protein kinase 14 isoform X3 [K04441; EC 2.7.11.24]
MAPK11 (102938087): mitogen-activated protein kinase 11 isoform X6 [K04441; EC 2.7.11.24]
MAPK12 (102940215): mitogen-activated protein kinase 12 isoform X1 [K04441; EC 2.7.11.24]
MAPK13 (102941338): mitogen-activated protein kinase 13 isoform X1 [K04441; EC 2.7.11.24]
CHUK (102932800): inhibitor of nuclear factor kappa-B kinase subunit alpha [K04467; EC 2.7.11.10]
TCF7L1 (102947844): transcription factor 7-like 1 [K04490]
TCF7L2 (102935138): transcription factor 7-like 2 [K04491]
LEF1 (102930185): lymphoid enhancer-binding factor 1 [K04492]
CREBBP (102941740): CREB-binding protein isoform X1 [K04498; EC 2.3.1.48]
EP300 (102943973): histone acetyltransferase p300 isoform X6 [K04498; EC 2.3.1.48]
PSEN1 (102942887): presenilin-1 isoform X2 [K04505; EC 3.4.23.-]
VANGL2 (102943291): vang-like [K04510]
VANGL1 (102945646): vang-like [K04510]
PRICKLE4 (102929624): prickle [K04511]
PRICKLE2 (102937893): prickle [K04511]
PRICKLE1 (102942613): prickle [K04511]
DAAM2 (102942347): disheveled-associated activator of morphogenesis 2 isoform X1 [K04512]
DAAM1 (102944317): LOW QUALITY PROTEIN: disheveled-associated activator of morphogenesis 1 [K04512]
102933456: transforming protein RhoA isoform X2 [K04513]
RHOA (102939658): transforming protein RhoA [K04513]
ROCK1 (102937514): rho-associated protein kinase 1 isoform X1 [K04514; EC 2.7.11.39]
PSEN2 (102932404): presenilin-2 isoform X2 [K04522; EC 3.4.23.-]
CELSR1 (102935686): cadherin EGF LAG seven-pass G-type receptor 1 isoform X1 [K04600]
CELSR2 (102932172): cadherin EGF LAG seven-pass G-type receptor 2 isoform X1 [K04601]
CELSR3 (102933648): cadherin EGF LAG seven-pass G-type receptor 3 isoform X1 [K04602]
NFKBIA (102937973): NF-kappa-B inhibitor alpha [K04734]
RELA (102947354): transcription factor p65 isoform X1 [K04735]
102931383: voltage-gated sodium channel type V alpha [K04838]
SCN1B (102941529): voltage-gated sodium channel type I beta [K04845]
SCN2B (102935761): voltage-gated sodium channel type II beta [K04846]
SCN3B (102932836): voltage-gated sodium channel type III beta [K04847]
SCN4B (102940170): voltage-gated sodium channel type IV beta [K04848]
ERBB2 (102946701): receptor tyrosine-protein kinase erbB-2 [K05083; EC 2.7.10.1]
IGF1R (102941686): insulin-like growth factor 1 receptor isoform X1 [K05087; EC 2.7.10.1]
PDGFRB (102944650): platelet-derived growth factor receptor beta [K05089; EC 2.7.10.1]
FLT4 (102944420): vascular endothelial growth factor receptor 3 isoform X1 [K05097; EC 2.7.10.1]
KDR (102936088): vascular endothelial growth factor receptor 2 isoform X1 [K05098; EC 2.7.10.1]
MET (102936928): hepatocyte growth factor receptor isoform X1 [K05099; EC 2.7.10.1]
RYK (119567147): tyrosine-protein kinase RYK isoform X1 [K05128; EC 2.7.10.1]
GABRA3 (102929553): gamma-aminobutyric acid receptor subunit alpha-3 isoform X2 [K05175]
GABRA5 (102933960): gamma-aminobutyric acid receptor subunit alpha-5 [K05175]
GABRA2 (102937605): gamma-aminobutyric acid receptor subunit alpha-2 isoform X1 [K05175]
GABRA4 (102938059): gamma-aminobutyric acid receptor subunit alpha-4 isoform X1 [K05175]
GABRA6 (102946594): gamma-aminobutyric acid receptor subunit alpha-6 isoform X1 [K05175]
GABRA1 (102946821): gamma-aminobutyric acid receptor subunit alpha-1 [K05175]
GABRB3 (102934191): gamma-aminobutyric acid receptor subunit beta-3 isoform X1 [K05181]
GABRB1 (102936617): gamma-aminobutyric acid receptor subunit beta-1 [K05181]
GABRB2 (102945759): gamma-aminobutyric acid receptor subunit beta-2 isoform X2 [K05181]
GABRD (102936997): gamma-aminobutyric acid receptor subunit delta [K05184]
102938270: gamma-aminobutyric acid receptor subunit gamma-4 isoform X1 [K05185]
GABRG3 (102934415): gamma-aminobutyric acid receptor subunit gamma-3 isoform X1 [K05186]
GABRG1 (102937379): gamma-aminobutyric acid receptor subunit gamma-1 isoform X1 [K05186]
GABRG2 (102947055): gamma-aminobutyric acid receptor subunit gamma-2 isoform X1 [K05186]
GABRP (102934150): gamma-aminobutyric acid receptor subunit pi [K05189]
102947945: gamma-aminobutyric acid receptor subunit pi [K05189]
GABRR2 (102934855): gamma-aminobutyric acid receptor subunit rho-2 isoform X1 [K05190]
GABRR1 (102935091): gamma-aminobutyric acid receptor subunit rho-1 isoform X1 [K05190]
GABRR3 (102948193): gamma-aminobutyric acid receptor subunit rho-3 [K05190]
GABRQ (102929776): gamma-aminobutyric acid receptor subunit theta [K05192]
ATN1 (102932251): atrophin-1 (dentatorubral-pallidoluysian atrophy protein) [K05626]
RERE (102935933): arginine-glutamic acid dipeptide repeats protein [K05628]
CDH1 (102948095): cadherin-1 isoform X2 [K05689]
CDH3 (102948317): cadherin-3 isoform X2 [K05689]
CTNND1 (102933826): catenin (cadherin-associated protein), delta 1 [K05690]
CTNNA3 (102930101): catenin alpha-3 isoform X2 [K05691]
CTNNA2 (102942612): catenin alpha-2 isoform X1 [K05691]
CTNNA1 (102948266): catenin alpha-1 isoform X1 [K05691]
ACTG1 (102930389): actin, cytoplasmic 2 [K05692]
102932311: actin, cytoplasmic type 5 [K05692]
102932532: actin, cytoplasmic type 5 [K05692]
ACTBL2 (102934751): LOW QUALITY PROTEIN: beta-actin-like protein 2 [K05692]
ACTB (102937126): actin, cytoplasmic 1 isoform X2 [K05692]
ACTL8 (102941355): actin-like protein 8 isoform X2 [K05692]
ACTN4 (102929632): alpha-actinin-4 isoform X1 [K05699]
ACTN1 (102932714): alpha-actinin-1 isoform X3 [K05699]
VCL (102933251): vinculin isoform X2 [K05700]
TJP1 (102946392): tight junction protein ZO-1 isoform X4 [K05701]
AFDN (102929950): afadin isoform X1 [K05702]
VAV3 (102932349): guanine nucleotide exchange factor VAV [K05730]
VAV2 (102935594): guanine nucleotide exchange factor VAV [K05730]
VAV1 (102941218): guanine nucleotide exchange factor VAV [K05730]
ARHGAP35 (102940259): glucocorticoid receptor DNA-binding factor 1 [K05732]
ENAH (102934885): enabled [K05746]
CYFIP1 (102935463): cytoplasmic FMR1 interacting protein [K05749]
CYFIP2 (102941259): cytoplasmic FMR1 interacting protein [K05749]
NCKAP1L (102942720): NCK-associated protein 1 [K05750]
NCKAP1 (102947933): NCK-associated protein 1 [K05750]
ABI2 (102947798): abl interactor 2 [K05751]
122466581: probable protein BRICK1-B isoform X1 [K05752]
WASF1 (102933869): wiskott-Aldrich syndrome protein family member 1 isoform X1 [K05753]
ARPC5L (102931984): actin-related protein 2/3 complex subunit 5-like protein [K05754]
ARPC5 (102942455): actin-related protein 2/3 complex subunit 5 [K05754]
ARPC4 (102940324): actin-related protein 2/3 complex subunit 4 [K05755]
ARPC3 (102931677): actin-related protein 2/3 complex subunit 3 [K05756]
ARPC1A (102938039): actin-related protein 2/3 complex subunit 1A [K05757]
ARPC1B (102938264): actin-related protein 2/3 complex subunit 1B [K05757]
ARPC2 (102934111): actin-related protein 2/3 complex subunit 2 isoform X1 [K05758]
PTK2B (102944545): protein-tyrosine kinase 2-beta isoform X1 [K05871; EC 2.7.10.2]
PALS1 (102935660): protein PALS1 isoform X1 [K06091]
MPDZ (102938225): multiple PDZ domain protein isoform X9 [K06095]
AMOTL2 (102944058): angiomotin-like protein 2 [K06104]
AMOTL1 (102945951): angiomotin-like protein 1 isoform X1 [K06104]
PSENEN (102931482): presenilin enhancer 2 [K06170]
NCSTN (102943723): nicastrin [K06171]
102930463: gamma-secretase subunit APH-1 [K06172]
APH1A (102935336): gamma-secretase subunit APH-1 [K06172]
APH1B (102939888): gamma-secretase subunit APH-1 [K06172]
PPP1CB (102929648): serine/threonine-protein phosphatase PP1-beta catalytic subunit isoform X1 [K06269; EC 3.1.3.16]
PPP1CA (102931057): serine/threonine-protein phosphatase PP1-alpha catalytic subunit isoform X1 [K06269; EC 3.1.3.16]
102937166: serine/threonine-protein phosphatase PP1-alpha catalytic subunit [K06269; EC 3.1.3.16]
PPP1CC (102937635): serine/threonine-protein phosphatase PP1-gamma catalytic subunit [K06269; EC 3.1.3.16]
VASP (119564388): LOW QUALITY PROTEIN: vasodilator-stimulated phosphoprotein [K06274]
CDH5 (102934107): cadherin-5 [K06533]
YWHAE (102944738): 14-3-3 protein epsilon isoform X1 [K06630]
MOB1A (102945899): MOB kinase activator 1 [K06685]
MOB1B (102947695): MOB kinase activator 1 [K06685]
102936468: disintegrin and metalloproteinase domain-containing protein 10 [K06704; EC 3.4.24.81]
ADAM10 (102944138): disintegrin and metalloproteinase domain-containing protein 10 [K06704; EC 3.4.24.81]
CDH2 (102940002): cadherin-2 isoform X1 [K06736]
CDH4 (102935750): cadherin 4, type 1, R-cadherin [K06797]
CDH7 (102931102): cadherin 7, type 2 [K06799]
CDH8 (102946008): cadherin 8, type 2 [K06800]
CDH10 (102929981): cadherin 10, type 2, T2-cadherin [K06802]
CDH11 (102933877): cadherin 11, type 2, OB-cadherin [K06803]
CDH12 (102930205): cadherin 12, type 2, N-cadherin 2 [K06804]
CDH18 (102937857): cadherin 18, type 2 [K06805]
CDH19 (102931778): cadherin 19, type 2 [K06806]
CDH20 (102932902): cadherin 20, type 2 [K06807]
CDH13 (102931525): cadherin-13 isoform X1 [K06808]
CDH15 (102929894): cadherin 15, M-cadherin [K06809]
CDH16 (102943929): cadherin 16, KSP-cadherin [K06810]
CDH17 (102947345): cadherin 17, LI cadherin [K06811]
CDH22 (102945441): cadherin 22 [K06812]
CDH23 (114022646): cadherin 23 [K06813]
IKBKB (102932073): inhibitor of nuclear factor kappa-B kinase subunit beta isoform X1 [K07209; EC 2.7.11.10]
IKBKG (102938812): NF-kappa-B essential modulator isoform X3 [K07210]
GJA1 (102944472): gap junction alpha-1 protein [K07372]
114019266: desmoglein 2 [K07597]
102939567: desmoglein 4 [K07599]
102939782: desmocollin-2 isoform X1 [K07601]
102931162: LOW QUALITY PROTEIN: keratin, type I cytoskeletal 10 [K07604]
102931389: keratin, type I cytoskeletal 19 [K07604]
102931614: keratin, type I cytoskeletal 13 [K07604]
KRT24 (102931689): keratin, type I cytoskeletal 24 [K07604]
102931919: keratin, type I cytoskeletal 12 [K07604]
KRT23 (102932145): keratin, type I cytoskeletal 23 [K07604]
102932376: keratin, type I cytoskeletal 15 [K07604]
102932593: keratin, type I cytoskeletal 19 [K07604]
102932837: keratin, type I cytoskeletal 19 [K07604]
KRT18 (102934771): keratin, type I cytoskeletal 18 isoform X2 [K07604]
102935457: keratin, type I cytoskeletal 18 [K07604]
102939186: keratin, type I cytoskeletal 14 [K07604]
102939416: keratin, type I cytoskeletal 19 [K07604]
102947950: keratin, type I cytoskeletal 19 [K07604]
102948178: keratin, type I cytoskeletal 14 [K07604]
119564522: keratin, type I cytoskeletal 19-like [K07604]
102930202: keratin, type II cytoskeletal 8 [K07605]
102930420: keratin, type II cytoskeletal 5 [K07605]
102930929: keratin, type II cytoskeletal 5 [K07605]
102931603: keratin, type II cytoskeletal cochleal [K07605]
102931833: keratin, type II cytoskeletal 5-like [K07605]
102934999: keratin, type II cytoskeletal 8-like [K07605]
102935233: keratin, type II cytoskeletal 8 isoform X2 [K07605]
102935455: LOW QUALITY PROTEIN: keratin, type II cytoskeletal 6A [K07605]
102935672: keratin, type II cytoskeletal 5 [K07605]
102935892: keratin, type II cytoskeletal 5-like [K07605]
102936120: keratin, type II cytoskeletal 6A [K07605]
102936573: keratin, type II cytoskeletal 4 [K07605]
102936807: keratin, type II cytoskeletal 3 [K07605]
102937262: keratin, type II cytoskeletal cochleal [K07605]
KRT80 (102937493): keratin, type II cytoskeletal 80 [K07605]
119564294: keratin, type II cytoskeletal 5 isoform X1 [K07605]
VIM (102943042): vimentin [K07606]
DES (102935705): desmin [K07610]
KRAS (102941364): GTPase KRas isoform X1 [K07827]
102943017: GTPase KRas [K07827]
RRAS2 (102946618): ras-related protein R-Ras2 isoform X2 [K07830]
RRAS (119564937): ras-related protein R-Ras [K07830]
MRAS (102944213): ras-related protein M-Ras [K07831]
RAC2 (102936049): ras-related C3 botulinum toxin substrate 2 [K07860]
RAC3 (102938636): ras-related C3 botulinum toxin substrate 3 isoform X1 [K07861]
LATS2 (102934837): serine\/threonine-protein kinase LATS2 isoform X1 [K08791; EC 2.7.11.1]
LATS1 (102940734): serine\/threonine-protein kinase LATS1 isoform X1 [K08791; EC 2.7.11.1]
CSNK1A1 (102933801): casein kinase I isoform X5 [K08957; EC 2.7.11.1]
TEAD1 (102932131): transcriptional enhancer factor [K09448]
TEAD4 (102935578): transcriptional enhancer factor [K09448]
TEAD3 (102942681): transcriptional enhancer factor [K09448]
JUP (102929598): junction plakoglobin isoform X1 [K10056]
MYO1E (102931291): unconventional myosin-Ie isoform X1 [K10356]
MYO1B (102934066): unconventional myosin-Ib isoform X1 [K10356]
MYO1G (102936518): unconventional myosin-Ig isoform X1 [K10356]
MYO1F (102939066): unconventional myosin-If [K10356]
102940472: unconventional myosin-Ie [K10356]
MYO1D (102943097): unconventional myosin-Id isoform X1 [K10356]
MYO1H (102943268): unconventional myosin-Ih isoform X3 [K10356]
MYO1C (102944508): unconventional myosin-Ic isoform X1 [K10356]
MYO1A (102945206): unconventional myosin-Ia isoform X1 [K10356]
MYO7A (102938127): unconventional myosin-VIIa isoform X3 [K10359]
FMN1 (102942267): formin-1 isoform X1 [K10367]
DSP (102945966): desmoplakin isoform X1 [K10381]
PKP1 (102942653): plakophilin-1 [K10387]
PKP2 (102938054): plakophilin 2 [K12642]
ERBIN (102944206): erbb2-interacting protein [K12796]
PPP1R1B (119564553): protein phosphatase 1 regulatory subunit 1B [K15494]
YWHAB (102929790): 14-3-3 protein beta/alpha [K16197]
YWHAQ (102930030): 14-3-3 protein theta [K16197]
YWHAZ (102932246): 14-3-3 protein zeta/delta isoform X2 [K16197]
YWHAH (102930640): 14-3-3 protein eta [K16198]
YWHAG (102944773): 14-3-3 protein gamma isoform X1 [K16198]
102934918: protocadherin alpha-C1 isoform X4 [K16493]
102931528: protocadherin gamma subfamily C [K16497]
PCDH1 (102931980): protocadherin delta 1 [K16498]
PCDH20 (102932063): protocadherin delta 1 [K16498]
PCDH11X (102935970): protocadherin delta 1 [K16498]
PCDH7 (102943588): protocadherin delta 1 [K16498]
PCDH9 (114018460): protocadherin delta 1 [K16498]
PCDH8 (102930276): protocadherin 12/17/18, delta 2 [K16499]
102930934: protocadherin 12/17/18, delta 2 [K16499]
PCDH17 (102931232): protocadherin 12/17/18, delta 2 [K16499]
PCDH18 (102938552): protocadherin 12/17/18, delta 2 [K16499]
PCDH10 (102940393): protocadherin 12/17/18, delta 2 [K16499]
PCDH19 (102942463): protocadherin 12/17/18, delta 2 [K16499, K28837]
PCDH12 (102943404): protocadherin 12/17/18, delta 2 [K16499]
119567109: protocadherin 12/17/18, delta 2 [K16499]
PCDH15 (102945914): protocadherin-15 [K16500]
FAT3 (102936027): protocadherin Fat 3 isoform X1 [K16506]
FAT1 (102946636): protocadherin Fat 1 isoform X1 [K16506]
FAT2 (102946892): protocadherin Fat 2 [K16506]
DCHS1 (102933283): protocadherin-16/23 [K16507]
DCHS2 (102944648): protocadherin-16/23 [K16507]
FAT4 (102941172): protocadherin Fat 4 [K16669]
WTIP (102937175): Wilms tumor protein 1-interacting protein isoform X1 [K16682]
LIMD1 (102944002): LIM domain-containing protein 1 [K16682]
102939269: merlin isoform X1 [K16684]
NF2 (119563755): merlin isoform X1 [K16684]
WWC1 (102948308): protein KIBRA [K16685]
SAV1 (102947771): scaffold protein salvador [K16686]
YAP1 (102941480): transcriptional coactivator YAP1 [K16687]
WWTR1 (102946992): WW domain-containing transcription regulator protein 1 [K16820]
102930625: actin-related protein 2-B [K17260]
ACTR2 (102933572): actin-related protein 2 isoform X2 [K17260]
ROCK2 (102934710): rho-associated protein kinase 2 isoform X2 [K17388; EC 2.7.11.39]
ACTR3 (102943280): actin-related protein 3 [K18584]
ACTR3B (102947890): LOW QUALITY PROTEIN: actin-related protein 3B [K18584]
SHOC2 (102933311): leucine-rich repeat protein SHOC2 [K19613]
ANKRD6 (102933959): ankyrin repeat domain-containing protein 6 isoform X2 [K21435]
USH1C (102944594): harmonin [K21877]
USH1G (102936371): Usher syndrome type-1G protein [K21878]
TMC3 (102931553): transmembrane channel-like protein 3 [K21988]
TMC6 (102935464): transmembrane channel-like protein 6 isoform X4 [K21988]
TMC1 (102937366): transmembrane channel-like protein 1 [K21988]
TMC5 (102942759): transmembrane channel-like protein 5 isoform X1 [K21988]
TMC7 (102942983): transmembrane channel-like protein 7 isoform X1 [K21988]
TMC2 (102947488): transmembrane channel-like protein 2 [K21988]
TMC4 (114022082): LOW QUALITY PROTEIN: transmembrane channel-like protein 4 [K21988]
CDH26 (102935307): cadherin 26 [K22658]
LIMA1 (102933434): LIM domain and actin-binding protein 1 isoform X1 [K23026]
EVL (102940975): Ena/VASP-like protein [K23487]
CTNND2 (102941519): catenin delta-2 [K23491]
CIB2 (102946490): calcium and integrin-binding protein 2 [K23837]
LHFPL6 (102932258): LHFPL tetraspan subfamily member 6 protein isoform X3 [K23893]
LHFPL4 (102939226): LHFPL tetraspan subfamily member 4 protein isoform X1 [K23893]
LHFPL5 (102942018): LHFPL tetraspan subfamily member 5 protein [K23893]
LHFPL1 (102945268): LHFPL tetraspan subfamily member 1 protein [K23893]
LHFPL2 (102946944): LHFPL tetraspan subfamily member 2 protein [K23893]
LHFPL3 (114021107): LHFPL tetraspan subfamily member 3 protein isoform X1 [K23893]
TMIE (102942005): transmembrane inner ear expressed protein [K23907]
PKP3 (102948256): plakophilin 3 [K28841]
